MapMan bin: Lipid metabolism > lipid degradation > phospholipase activities > phospholipase A2 activities > phospholipase A2 (pPLA2-I)
Species: Brassica oleracea
Database: MapMan bin assignment (PLAZA 5.0)
Identifier: 5.7.2.2.2
Parent bin: Lipid metabolism > lipid degradation > phospholipase activities > phospholipase A2 activities

Genes assigned to this bin (1):
- BolC9t54926H
